Organism: Simiduia aestuariiviva. Proteins placed by automatic annotation (unreviewed entries).

Sub-pathway: L-serine from 3-phospho-D-glycerate
Step 1 of 3: phosphoglycerate dehydrogenase (EC 1.1.1.95); 2-oxoglutarate reductase (EC 1.1.1.399). Genes: FHS30_000148 (A0A839UGF5)
  (2R)-3-phosphoglycerate + NAD(+) = 3-phosphooxypyruvate + NADH + H(+) [RHEA:12641]
  (R)-2-hydroxyglutarate + NAD(+) = 2-oxoglutarate + NADH + H(+) [RHEA:49612]
Step 2 of 3: phosphoserine transaminase (EC 2.6.1.52). Genes: FHS30_001412 (A0A839URR7)
  O-phospho-L-serine + 2-oxoglutarate = 3-phosphooxypyruvate + L-glutamate [RHEA:14329]
Step 3 of 3: phosphoserine phosphatase (EC 3.1.3.3). Genes: FHS30_000189 (A0A839UHR2)
  O-phospho-D-serine + H2O = D-serine + phosphate [RHEA:24873]
  O-phospho-L-serine + H2O = L-serine + phosphate [RHEA:21208]

Pathway: L-serine biosynthesis (amino-acid biosynthesis) in Simiduia aestuariiviva.
